L-glutamine biosynthesis I

Organism: Cucumis melo
Source: MuskmelonCyc enzyme list, placed on PMN pathways by enzyme name (computationally predicted pathway/genome database)

Identifier: GLNSYN-PWY
Synonyms: L-glutamine - L-glutamate pathway
Pathway class: Ammonia Assimilation; L-glutamine Biosynthesis
Part of: ammonia assimilation cycle I
Linked pathways: L-glutamate -> L-glutamate Biosynthesis
Evidence in the reference record: experimental

Summary (from the reference record of this pathway):
In addition to be a building block for protein synthesis, glutamine, along with glutamate, asparagine, and aspartate are used to transport nitrogen through out the plant, and they represent 70% total free amino acids in Arabidopsis. Nitrogen is first assimilated from the soil into glutamine and glutamate via glutamine synthetase and glutamate synthase, and later into aspartate and asparagine via aspartate aminotransferase and asparagine synthetase. Plants have two types of glutamine synthetase isoenzymes: one located in the cytosol (GS1) and the other in the chloroplast (GS2). The Arabidopsis GS1 is encoded by a small family of five genes, whereas GS2 is encoded by a single gene. GS1 is the major form of glutamine synthetase detected in the root. In leaves, both GS1 and GS2 are abundant. GS1 is induced by sucrose. GS2 is induced by light (indeed phytochrome) and sucrose. The sucrose-inductions of GS1 and GS2 are at both mRNA and enzyme activity levels. In contrast, amino acids (aspartate, asparagine, glutamate and glutamine) were shown to have an antagonistic effect on the sucrose-induction of GS1 and GS2. Thus, the metabolic regulation of GS1 and GS2 in plant is controlled by the relative ratio of carbon versus nitrogen[PMID 10482686].

Reaction steps:
1. ammonium + L-glutamate + ATP => H+ + L-glutamine + ADP + phosphate (EC 6.3.1.2; GLUTAMINESYN-RXN)
   enzyme: glutamine synthetase, encoded by MELO3C020230.2, MELO3C024485.2, MELO3C024486.2, MELO3C022828.2, MELO3C023599.2, MELO3C006577.2

Genes (6): MELO3C020230.2, MELO3C024485.2, MELO3C024486.2, MELO3C022828.2, MELO3C023599.2, MELO3C006577.2
